Organism: Carpinus fangiana
Source: MapMan bin assignment (PLAZA 5.0)

Subgroup 1 (6):
Cfa000705, Cfa003582, Cfa021936, Cfa009549, Cfa008821, Cfa000490

Subgroup 2 (1):
Cfa002958

Subgroup 3 (3):
Cfa008622, Cfa011024, Cfa019987

MapMan bin: Protein homeostasis > protein quality control > Hsp60 chaperone system
Identifier: 19.1.7
Parent bin: Protein homeostasis > protein quality control
Child terms with annotated genes: Protein homeostasis > protein quality control > Hsp60 chaperone system > chaperone (Hsp60) (6); Protein homeostasis > protein quality control > Hsp60 chaperone system > Hsp60-co-chaperone (Hsp20) (1); Protein homeostasis > protein quality control > Hsp60 chaperone system > Hsp60-co-chaperone (Hsp10) (3)
